Predicted complex CACNA1A-FSCN1
Organism: Homo sapiens
Complex Portal accession: CPX-16001

Components:
1. CACNA1A (Voltage-dependent P/Q-type calcium channel subunit alpha-1A, UniProt O00555)
2. FSCN1 (Fascin, UniProt Q16658)

hu.MAP: huMAP3_03834.1
Evidence: machine learning method evidence used in automatic assertion (ECO:0008004)